Organism: Nelumbo nucifera
Source: SacredlotusCyc enzyme list, placed on PMN pathways by enzyme name (computationally predicted pathway/genome database)

Steps:
1. H2O + L-arginine => urea + L-ornithine (EC 3.5.3.1)
   enzyme: arginase, encoded by LOC104602265
2. L-ornithine + 2-oxoglutarate => L-glutamate + L-glutamate 5-semialdehyde (EC 2.6.1.13)
   enzyme: ornithine aminotransferase, encoded by LOC104588772, LOC104590439
3. L-glutamate 5-semialdehyde <=> H+ + H2O + (S)-1-pyrroline-5-carboxylate (spontaneous)
4. (S)-1-pyrroline-5-carboxylate + NAD(P)H + 2 H+ => L-proline + NAD(P)+ (EC 1.5.1.2)
   enzyme: pyrroline-5-carboxylate reductase, encoded by LOC104608871

Genes (4): LOC104602265, LOC104588772, LOC104590439, LOC104608871

Pathway name: L-arginine degradation VI (arginase 2 pathway)

Identifier: ARG-PRO-PWY
Pathway class: L-arginine Degradation
Linked pathways: L-proline -> L-proline degradation
Evidence in the reference record: computational

Summary (from the reference record of this pathway):
In AraCyc: The existence of this pathway in Arabidopsis is supported by literature evidence. Arabidopsis enzymes were found for each step of this pathway, suggesting its existence in this organism. However the pathway as it is presented remains to be confirmed. The computational assignment of enzymes and genes to the pathway remains to be validated. In the meantime, more information on curated enzymes from other species can be obtained by clicking on the pathway unification link to MetaCyc (see below).
